(R)-pantothenate biosynthesis in Pseudonocardia hierapolitana

Class: Cofactor biosynthesis. Proteins placed by automatic annotation (unreviewed entries).

Sub-pathway: (R)-pantoate from 3-methyl-2-oxobutanoate
Step 1 of 2: 3-methyl-2-oxobutanoate hydroxymethyltransferase (EC 2.1.2.11). Genes: panB (FHX44_11689, A0A561SIV8)
  (6R)-5,10-methylene-5,6,7,8-tetrahydrofolate + 3-methyl-2-oxobutanoate + H2O = 2-dehydropantoate + (6S)-5,6,7,8-tetrahydrofolate [RHEA:11824]

Sub-pathway: (R)-pantothenate from (R)-pantoate and beta-alanine
Step 1 of 1: pantoate--beta-alanine ligase (AMP-forming) (EC 6.3.2.1). Genes: panC (FHX44_113778, A0A561SSM7)
  (R)-pantoate + beta-alanine + ATP = (R)-pantothenate + AMP + diphosphate + H(+) [RHEA:10912]
